Benzoate degradation - Caenibius sp. WL
KEGG pathway caen00362
Organism: Caenibius sp. WL (Prokaryotes > Bacteria > Alphaproteobacteria > Caenibius)
Genes are placed on KEGG's reference pathway by orthology. The organism may not use every step.
Only part of this genome's gene assignments is listed here.
Class: Metabolism > Xenobiotics biodegradation and metabolism

## Reactions
* Cyclohexane-1-carboxylate => trans-4-Hydroxycyclohexanecarboxylate. Cyclohexane-1-carboxylate + 2 Reduced ferredoxin + Oxygen + 2 H+ <=> trans-4-Hydroxycyclohexanecarboxylate + 2 Oxidized ferredoxin + H2O (R13327, EC 1.14.15.40). Catalysed by 3-phenylpropionate/trans-cinnamate dioxygenase ferredoxin reductase component: K5X80_02945.
* 2-Hydroxy-2,4-pentadienoate => 4-Hydroxy-2-oxopentanoate. 2-Hydroxy-2,4-pentadienoate + H2O <=> 4-Hydroxy-2-oxopentanoate (R02601, EC 4.2.1.80). Catalysed by 2-oxopent-4-enoate/cis-2-oxohex-4-enoate hydratase: K5X80_14735.
* 4-Hydroxy-2-oxopentanoate => Acetaldehyde + Pyruvate. Acetaldehyde + Pyruvate <=> 4-Hydroxy-2-oxopentanoate (R00750, EC 4.1.3.39). Catalysed by 4-hydroxy 2-oxovalerate aldolase: dmpG (K5X80_05370).
* Acetaldehyde <=> Acetyl-CoA. Acetaldehyde + CoA + NAD+ <=> Acetyl-CoA + NADH + H+ (R00228, EC 1.2.1.10). Catalysed by acetaldehyde dehydrogenase: K5X80_05365.
* 2-Carboxy-2,5-dihydro-5-oxofuran-2-acetate <=> 2-Oxo-2,3-dihydrofuran-5-acetate. 2-Carboxy-2,5-dihydro-5-oxofuran-2-acetate <=> 2-Oxo-2,3-dihydrofuran-5-acetate + CO2 (R03470, EC 4.1.1.44). Catalysed by 4-carboxymuconolactone decarboxylase: K5X80_05250.
* 3-Hydroxypimeloyl-CoA => 3-Oxopimeloyl-CoA. 3-Hydroxypimeloyl-CoA + NAD+ <=> 3-Oxopimeloyl-CoA + NADH + H+ (R05305, EC 1.1.1.35). Catalysed by 3-hydroxyacyl-CoA dehydrogenase: K5X80_00240, K5X80_01410.
* Crotonoyl-CoA => (S)-3-Hydroxybutanoyl-CoA. (S)-3-Hydroxybutanoyl-CoA <=> Crotonoyl-CoA + H2O (R03026, EC 4.2.1.17). Catalysed by enoyl-CoA hydratase: K5X80_15900.
* (S)-3-Hydroxybutanoyl-CoA => Acetoacetyl-CoA. (S)-3-Hydroxybutanoyl-CoA + NADP+ <=> Acetoacetyl-CoA + NADPH + H+ (R01976, EC 1.1.1.157). Catalysed by 3-hydroxybutyryl-CoA dehydrogenase: K5X80_00320.
* Acetoacetyl-CoA => Acetyl-CoA. 2 Acetyl-CoA <=> CoA + Acetoacetyl-CoA (R00238, EC 2.3.1.9). Catalysed by acetyl-CoA C-acetyltransferase: bktB (K5X80_02805), K5X80_09665, bktB (K5X80_12845), K5X80_14625, K5X80_14665, K5X80_14845.
